Lipoprotein biosynthesis (diacylglyceryl transfer) in Bifidobacterium simiarum

Class: Protein modification. Proteins placed by automatic annotation (unreviewed entries).

Member: phosphatidylglycerol--prolipoprotein diacylglyceryl transferase (EC 2.5.1.145). Genes: lgt (CSQ87_01955, A0A2M9HHW7)
  L-cysteinyl-[prolipoprotein] + a 1,2-diacyl-sn-glycero-3-phospho-(1'-sn-glycerol) = an S-1,2-diacyl-sn-glyceryl-L-cysteinyl-[prolipoprotein] + sn-glycerol 1-phosphate + H(+) [RHEA:56712]
